Hydrogen sulfide biosynthesis in Sphingobium wenxiniae

Class: Sulfur metabolism. Proteins placed by automatic annotation (unreviewed entries).

Sub-pathway: sulfite from sulfate
Step 1 of 3: sulfate adenylyltransferase (EC 2.7.7.4); adenylyl-sulfate kinase (EC 2.7.1.25). Genes: cysC (ATN00_06840, A0A0S3EXB4), cysC (IQ35_03429, A0A562K4J7)
  sulfate + ATP + H(+) = adenosine 5'-phosphosulfate + diphosphate [RHEA:18133]
  adenosine 5'-phosphosulfate + ATP = 3'-phosphoadenylyl sulfate + ADP + H(+) [RHEA:24152]
